Proline biosynthesis in Rubinisphaera brasiliensis DSM 5305

Genome GCF_000165715.2 (Planctomycetota); 4 of 4 orthologous groups present.

- ProB, Glutamate 5-kinase (COG0263; EC 2.7.2.11): PLABR_RS21975 (WP_013630661.1, 404 aa)
  L-glutamate + ATP = L-glutamyl 5-phosphate + ADP
- ProA, Gamma-glutamyl phosphate reductase (COG0014; EC 1.2.1.41): PLABR_RS12695 (WP_013628846.1, 422 aa)
  L-glutamate 5-semialdehyde + phosphate + NADP(+) = L-glutamyl 5-phosphate + NADPH + H(+)
- ProC, Pyrroline-5-carboxylate reductase (COG0345; EC 1.5.1.2): PLABR_RS00070 (WP_013626390.1, 274 aa)
  (1) L-proline + NAD(+) = (S)-1-pyrroline-5-carboxylate + NADH + 2 H(+). (2) L-proline + NADP(+) = (S)-1-pyrroline-5-carboxylate + NADPH + 2 H(+)
- OCDMu, Ornithine cyclodeaminase (COG2423; EC 4.3.1.12): PLABR_RS02415 (WP_013626847.1, 317 aa)
  L-ornithine = L-proline + NH4(+)
